Organism: Citrus clementina
Source: MapMan bin assignment (PLAZA 5.0)

Heavy chain (1):
LOC18045468

Light chain (4):
Ciclev10018347m.g LOC18038732 LOC18043420 LOC18053539

MapMan bin: Vesicle trafficking > post-Golgi trafficking > clathrin coated vesicle (CCV) machinery > clathrin triskelion structure
Identifier: 22.3.1.1
Parent bin: Vesicle trafficking > post-Golgi trafficking > clathrin coated vesicle (CCV) machinery
Child terms with annotated genes: Vesicle trafficking > post-Golgi trafficking > clathrin coated vesicle (CCV) machinery > clathrin triskelion structure > heavy chain (1); Vesicle trafficking > post-Golgi trafficking > clathrin coated vesicle (CCV) machinery > clathrin triskelion structure > light chain (4)
